Protein modification > phosphorylation > TKL protein kinase superfamily > protein kinase (PERK)
Ananas comosus, MapMan bin assignment (PLAZA 5.0)

Identifier: 18.4.1.22
Parent bin: Protein modification > phosphorylation > TKL protein kinase superfamily

Genes assigned to this bin (10):
- LOC109711078 (proline-rich receptor-like protein kinase PERK1)
- Aco008644
- LOC109716849 (proline-rich receptor-like protein kinase PERK1)
- LOC109721974 (proline-rich receptor-like protein kinase PERK8)
- LOC109709398 (putative proline-rich receptor-like protein kinase PERK6)
- LOC109716803 (proline-rich receptor-like protein kinase PERK1)
- LOC109710438 (proline-rich receptor-like protein kinase PERK8)
- LOC109722117 (proline-rich receptor-like protein kinase PERK3)
- LOC109710759 (proline-rich receptor-like protein kinase PERK4)
- LOC109716434 (proline-rich receptor-like protein kinase PERK8)
